Organism: Enterococcus gallinarum. Proteins placed by automatic annotation (unreviewed entries).

Sub-pathway: CO(2) and NH(3) from carbamoyl phosphate
Step 1 of 1: carbamate kinase (EC 2.7.2.2). Genes: arcC1_2 (NCTC12360_03515, A0A376H3V1), arcC1_3 (NCTC12360_03706, A0A376H5D4), arcC1_1 (NCTC12360_03447, A0A376H5J4)
  hydrogencarbonate + NH4(+) + ATP = carbamoyl phosphate + ADP + H2O + H(+) [RHEA:10152]

Pathway: carbamoyl phosphate degradation (metabolic intermediate metabolism) in Enterococcus gallinarum.
